Inositol phosphate metabolism - Phocaeicola vulgatus
KEGG pathway bvu00562
Organism: Phocaeicola vulgatus (Prokaryotes > Bacteria > Bacteroidota > Phocaeicola)
Derived from the reference map by orthology, which does not show that the pathway is active here.
Class: Metabolism > Carbohydrate metabolism

[Reactions]
- 1D-myo-Inositol 3-phosphate => myo-Inositol. 1D-myo-Inositol 3-phosphate + H2O <=> myo-Inositol + Orthophosphate (R01187, EC 3.1.3.25). Catalysed by myo-inositol-1(or 4)-monophosphatase: BVU_3325, BVU_4035.
- Inositol 1-phosphate => myo-Inositol. Inositol 1-phosphate + H2O <=> myo-Inositol + Orthophosphate (R01185, EC 3.1.3.25). Catalysed by myo-inositol-1(or 4)-monophosphatase: BVU_3325, BVU_4035.
- Glycerone phosphate => D-Glyceraldehyde 3-phosphate. D-Glyceraldehyde 3-phosphate <=> Glycerone phosphate (R01015, EC 5.3.1.1). Catalysed by triosephosphate isomerase (TIM): BVU_0466.
- myo-Inositol 4-phosphate => myo-Inositol. myo-Inositol 4-phosphate + H2O <=> myo-Inositol + Orthophosphate (R01186, EC 3.1.3.25). Catalysed by myo-inositol-1(or 4)-monophosphatase: BVU_3325, BVU_4035.
- D-Glucose 6-phosphate <=> 1D-myo-Inositol 3-phosphate (R07324, EC 5.5.1.4). Catalysed by myo-inositol-1-phosphate synthase: BVU_2608.
